Fatty acid beta-oxidation in Pycnonotus jocosus

Class: Lipid metabolism. Proteins placed by automatic annotation (unreviewed entries).

Member: carnitine O-palmitoyltransferase (EC 2.3.1.21). Genes: Cpt1a_1 (PYCJOC_R13496, A0A7L2PAJ8)
  (R)-carnitine + hexadecanoyl-CoA = O-hexadecanoyl-(R)-carnitine + CoA [RHEA:12661]
Member: carnitine O-palmitoyltransferase (EC 2.3.1.21); carnitine O-octanoyltransferase (EC 2.3.1.137). Genes: Cpt2 (PYCJOC_R06830, A0A7L2PDG5)
  (R)-carnitine + hexadecanoyl-CoA = O-hexadecanoyl-(R)-carnitine + CoA [RHEA:12661]
  octanoyl-CoA + (R)-carnitine = O-octanoyl-(R)-carnitine + CoA [RHEA:17177]
  4,8-dimethylnonanoyl-CoA + (R)-carnitine = O-4,8-dimethylnonanoyl-(R)-carnitine + CoA [RHEA:44860]
  decanoyl-CoA + (R)-carnitine = O-decanoyl-(R)-carnitine + CoA [RHEA:44828]
  (R)-carnitine + octadecanoyl-CoA = O-octadecanoyl-(R)-carnitine + CoA [RHEA:44840]
  dodecanoyl-CoA + (R)-carnitine = O-dodecanoyl-R-carnitine + CoA [RHEA:40279]
  (9Z)-tetradecenoyl-CoA + (R)-carnitine = O-(9Z)-tetradecenoyl-(R)-carnitine + CoA [RHEA:44848]
  (R)-carnitine + (9Z)-octadecenoyl-CoA = O-(9Z)-octadecenoyl-(R)-carnitine + CoA [RHEA:44856]
  tetradecanoyl-CoA + (R)-carnitine = O-tetradecanoyl-(R)-carnitine + CoA [RHEA:44832]
  (5Z)-tetradecenoyl-CoA + (R)-carnitine = O-(5Z)-tetradecenoyl-(R)-carnitine + CoA [RHEA:44852]
  eicosanoyl-CoA + (R)-carnitine = O-eicosanoyl-(R)-carnitine + CoA [RHEA:44844]
Member: enoyl-CoA hydratase (EC 4.2.1.17); long-chain-3-hydroxyacyl-CoA dehydrogenase (EC 1.1.1.211). Genes: Hadha (PYCJOC_R10120, A0A7L2NTU5)
  a (3S)-3-hydroxyacyl-CoA = a (2E)-enoyl-CoA + H2O [RHEA:16105]
  a 4-saturated-(3S)-3-hydroxyacyl-CoA = a (3E)-enoyl-CoA + H2O [RHEA:20724]
  (3S)-hydroxyhexadecanoyl-CoA + NAD(+) = 3-oxohexadecanoyl-CoA + NADH + H(+) [RHEA:31159]
  (3S)-hydroxydecanoyl-CoA + NAD(+) = 3-oxodecanoyl-CoA + NADH + H(+) [RHEA:31187]
  (3S)-hydroxyoctanoyl-CoA + NAD(+) = 3-oxooctanoyl-CoA + NADH + H(+) [RHEA:31195]
  (3S)-hydroxyhexadecanoyl-CoA = (2E)-hexadecenoyl-CoA + H2O [RHEA:31163]
  (3S)-3-hydroxydodecanoyl-CoA = (2E)-dodecenoyl-CoA + H2O [RHEA:31075]
  (3S)-3-hydroxydodecanoyl-CoA + NAD(+) = 3-oxododecanoyl-CoA + NADH + H(+) [RHEA:31179]
  (3S)-hydroxytetradecanoyl-CoA + NAD(+) = 3-oxotetradecanoyl-CoA + NADH + H(+) [RHEA:31167]
  (3S)-hydroxyoctanoyl-CoA = (2E)-octenoyl-CoA + H2O [RHEA:31199]
  1'-[1,2-di-(9Z,12Z-octadecadienoyl)-sn-glycero-3-phospho]-3'-[1-(9Z,12Z-octadecadienoyl)-sn-glycero-3-phospho]-glycerol + (9Z,12Z)-octadecadienoyl-CoA = 1',3'-bis-[1,2-di-(9Z,12Z-octadecadienoyl)-sn-glycero-3-phospho]-glycerol + CoA [RHEA:43672]
  a long-chain (3S)-3-hydroxy fatty acyl-CoA + NAD(+) = a long-chain 3-oxo-fatty acyl-CoA + NADH + H(+) [RHEA:52656]
  1'-[1,2-di-(9Z,12Z-octadecadienoyl)-sn-glycero-3-phospho]-3'-[1-(9Z,12Z-octadecadienoyl)-sn-glycero-3-phospho]-glycerol + (9Z)-octadecenoyl-CoA = 1'-[1,2-di-(9Z,12Z-octadecadienoyl)-sn-glycero-3-phospho]-3'-[1-(9Z,12Z-octadecadienoyl)-2-(9Z-octadecenoyl)-sn-glycero-3-phospho]-glycerol + CoA [RHEA:43676]
  1'-[1,2-di-(9Z,12Z-octadecadienoyl)-sn-glycero-3-phospho]-3'-[1-(9Z,12Z-octadecadienoyl)-sn-glycero-3-phospho]-glycerol + hexadecanoyl-CoA = 1'-[1,2-di-(9Z,12Z-octadecadienoyl)-sn-glycero-3-phospho]-3'-[1-(9Z,12Z-octadecadienoyl)-2-hexadecanoyl-sn-glycero-3-phospho]-glycerol + CoA [RHEA:43680]
Member: carnitine O-octanoyltransferase (EC 2.3.1.137). Genes: Crot (PYCJOC_R09270, A0A7L2NHV4)
  octanoyl-CoA + (R)-carnitine = O-octanoyl-(R)-carnitine + CoA [RHEA:17177]
  4,8-dimethylnonanoyl-CoA + (R)-carnitine = O-4,8-dimethylnonanoyl-(R)-carnitine + CoA [RHEA:44860]
